Pathway: RNA polymerase - Papilio xuthus (Asian swallowtail)
KEGG pathway pxu03020
Organism: Papilio xuthus (Asian swallowtail) (Eukaryotes > Animals > Insects > Lepidoptera)
Projected from a reference pathway through KEGG orthologs, so not all of it need apply to this organism.
Class: Genetic Information Processing > Transcription

Genes
* RpII140 (106118184): DNA-directed RNA polymerase II subunit RPB2 [K03010; EC 2.7.7.6]
* RpII215 (106124381): DNA-directed RNA polymerase II subunit rpb1 [K03006; EC 2.7.7.6]
* 106124657: uncharacterized protein LOC106124657 [K03006; EC 2.7.7.6]
* RpII33 (106119971): DNA-directed RNA polymerase II subunit RPB3 [K03011]
* Rpb11 (106127057): DNA-directed RNA polymerase II subunit RPB11-a [K03008]
* Polr2D (106115601): DNA-directed RNA polymerase II 16 kDa polypeptide [K03012]
* Rpb7 (106119906): LOW QUALITY PROTEIN: DNA-directed RNA polymerase II subunit 7 [K03015]
* Polr2M (106127033): uncharacterized protein LOC106127033 [K21987]
* RpIII128 (106128483): DNA-directed RNA polymerase III subunit rpc2 [K03021; EC 2.7.7.6]
* Polr3A (106120276): DNA-directed RNA polymerase III subunit RPC1 [K03018; EC 2.7.7.6]
* l(2)37Cg (106113514): DNA-directed RNA polymerases I and III subunit RPAC2 [K03020]
* Polr1C (106120128): DNA-directed RNA polymerases I and III subunit RPAC1 [K03027]
* Polr3C (106120842): DNA-directed RNA polymerase III subunit RPC3 isoform X1 [K03023]
* RpIIIC53 (106121938): DNA-directed RNA polymerase III subunit RPC4 [K03026]
* Polr3E (106118817): uncharacterized protein LOC106118817 [K14721]
* Polr3F (106119994): probable DNA-directed RNA polymerase III subunit RPC6 [K03025]
* Polr3G (106121176): DNA-directed RNA polymerase III subunit RPC7-like [K03024]
* Polr3H (106121361): DNA-directed RNA polymerase III subunit RPC8 isoform X1 [K03022]
* 106127231: DNA-directed RNA polymerase III subunit RPC9 [K25304]
* RpII15 (106117982): DNA-directed RNA polymerase III subunit RPC10 [K03019]
* RpI135 (106116077): DNA-directed RNA polymerase I subunit RPA2 [K03002; EC 2.7.7.6]
* RpI1 (106127136): DNA-directed RNA polymerase I subunit RPA1 [K02999; EC 2.7.7.6]
* RpI12 (106122379): DNA-directed RNA polymerase I subunit RPA12 [K03000]
* Polr1F (106119082): DNA-directed RNA polymerase I subunit RPA43 [K03004]
* 106114152: DNA-directed RNA polymerase I subunit RPA49 [K03005]
* Rpb5 (106114506): DNA-directed RNA polymerases I, II, and III subunit RPABC1 [K03013]
* RpII18 (106116583): DNA-directed RNA polymerases I, II, and III subunit RPABC2 [K03014]
* Rpb8 (106122787): uncharacterized protein LOC106122787 [K03016]
